Organism: Physcomitrium patens
Source: MapMan bin assignment (PLAZA 5.0)

Pathway (7):
LOC112275324, LOC112284188, LOC112292389, Pp3c15_8020, Pp3c1_24550, Pp3c9_10370, Pp3c9_10380

Pathway (21):
LOC112284714, LOC112283761, LOC112288841, LOC112276874, LOC112292932, Pp3c8_2930, LOC112287818, LOC112293966, LOC112279143, LOC112285883, LOC112284964, LOC112288015, LOC112286541, LOC112279501, LOC112280230, LOC112285731, LOC112278233, LOC112278152, Pp3c16_8663, LOC112294524, LOC112280162

Pathway (20):
- LOC112276953 (protein GID8 homolog)
- LOC112277381 (ran-binding protein M homolog)
- LOC112272680 (ubiquitin carboxyl-terminal hydrolase 14)
- LOC112275820 (protein RMD5 homolog)
- LOC112283537 (protein RMD5 homolog)
- LOC112288506 (WD repeat-containing protein 26 homolog)
- LOC112280394 (ubiquitin-conjugating enzyme E2-23 kDa)
- LOC112292657 (uncharacterized LOC112292657)
- LOC112282954 (protein RMD5 homolog)
- LOC112277000 (protein MAEA homolog)
- LOC141044376 (ran-binding protein M homolog)
- LOC112283251 (uncharacterized LOC112283251)
- LOC112287444 (protein GID8 homolog)
- LOC112296169 (uncharacterized LOC112296169)
- LOC112284871 (WD repeat-containing protein 26 homolog)
- LOC112290766 (ubiquitin-conjugating enzyme E2-23 kDa)
- LOC112284545 (protein RMD5 homolog)
- LOC112286015 (protein MAEA homolog)
- LOC112286962 (uncharacterized LOC112286962)
- LOC112276134 (protein GID8 homolog)

MapMan bin: Protein homeostasis > ubiquitin-proteasome system > N-degron pathways
Identifier: 19.2.1
Parent bin: Protein homeostasis > ubiquitin-proteasome system
Child terms with annotated genes: Protein homeostasis > ubiquitin-proteasome system > N-degron pathways > Ac/N-degron pathway (7); Protein homeostasis > ubiquitin-proteasome system > N-degron pathways > Arg/N-degron pathway (21); Protein homeostasis > ubiquitin-proteasome system > N-degron pathways > Pro/N-degron pathway (20)
